MapMan bin: Protein modification > phosphorylation > atypical protein kinase (RIO)
Species: Gossypium hirsutum
Database: MapMan bin assignment (PLAZA 5.0)
Identifier: 18.4.21
Parent bin: Protein modification > phosphorylation

Genes assigned to this bin (4):
Gohir.D03G114300, Gohir.D08G023800, Gohir.A03G052800, Gohir.A08G013400
